# Fatty acid degradation - Brumicola nitratireducens
KEGG pathway gni00071
Organism: Brumicola nitratireducens (Prokaryotes > Bacteria > other Gammaproteobacteria > Brumicola)
The steps and any description are KEGG's general ones. This genome's genes are matched to them by orthology.
Class: Metabolism > Lipid metabolism

## beta-Oxidation (module M00087, complete in this genome)
1. Palmitoyl-CoA => trans-Hexadec-2-enoyl-CoA. Palmitoyl-CoA + FAD <=> trans-Hexadec-2-enoyl-CoA + FADH2 (R01279, EC 1.3.8.7, 1.3.99.-). Catalysed by acyl-CoA dehydrogenase: GNIT_0102, GNIT_1556, GNIT_2583; acyl-CoA dehydrogenase: fadE (GNIT_1753), GNIT_2580.
2. trans-Hexadec-2-enoyl-CoA <=> (S)-3-Hydroxyhexadecanoyl-CoA. (S)-3-Hydroxyhexadecanoyl-CoA <=> trans-Hexadec-2-enoyl-CoA + H2O (R04738, EC 4.2.1.17). Catalysed by 3-hydroxyacyl-CoA dehydrogenase / enoyl-CoA hydratase / 3-hydroxybutyryl-CoA epimerase: fadJ (GNIT_1206); 3-hydroxyacyl-CoA dehydrogenase / enoyl-CoA hydratase / 3-hydroxybutyryl-CoA epimerase / enoyl-CoA isomerase: fadB (GNIT_2932).
3. (S)-3-Hydroxyhexadecanoyl-CoA <=> 3-Oxopalmitoyl-CoA. (S)-3-Hydroxyhexadecanoyl-CoA + NAD+ <=> 3-Oxopalmitoyl-CoA + NADH + H+ (R04737, EC 1.1.1.35). Catalysed by 3-hydroxyacyl-CoA dehydrogenase / enoyl-CoA hydratase / 3-hydroxybutyryl-CoA epimerase: fadJ; 3-hydroxyacyl-CoA dehydrogenase / enoyl-CoA hydratase / 3-hydroxybutyryl-CoA epimerase / enoyl-CoA isomerase: fadB; 3-hydroxyacyl-CoA dehydrogenase: fadN (GNIT_0114), fadN (GNIT_1561).
4. 3-Oxopalmitoyl-CoA <=> Tetradecanoyl-CoA + Acetyl-CoA. Tetradecanoyl-CoA + Acetyl-CoA <=> CoA + 3-Oxopalmitoyl-CoA (R03991, EC 2.3.1.16). Catalysed by acetyl-CoA acyltransferase: fadA (GNIT_1205), fadA (GNIT_2933), GNIT_3171.
5. Tetradecanoyl-CoA => trans-Tetradec-2-enoyl-CoA. Tetradecanoyl-CoA + FAD <=> trans-Tetradec-2-enoyl-CoA + FADH2 (R03990, EC 1.3.8.7, 1.3.99.-). Catalysed by acyl-CoA dehydrogenase: GNIT_0102, GNIT_1556, GNIT_2583; acyl-CoA dehydrogenase: fadE, GNIT_2580.
6. trans-Tetradec-2-enoyl-CoA <=> (S)-3-Hydroxytetradecanoyl-CoA. (S)-3-Hydroxytetradecanoyl-CoA <=> trans-Tetradec-2-enoyl-CoA + H2O (R04740, EC 4.2.1.17). Catalysed by 3-hydroxyacyl-CoA dehydrogenase / enoyl-CoA hydratase / 3-hydroxybutyryl-CoA epimerase: fadJ; 3-hydroxyacyl-CoA dehydrogenase / enoyl-CoA hydratase / 3-hydroxybutyryl-CoA epimerase / enoyl-CoA isomerase: fadB.
7. (S)-3-Hydroxytetradecanoyl-CoA <=> 3-Oxotetradecanoyl-CoA. (S)-3-Hydroxytetradecanoyl-CoA + NAD+ <=> 3-Oxotetradecanoyl-CoA + NADH (R04739, EC 1.1.1.35). Catalysed by 3-hydroxyacyl-CoA dehydrogenase / enoyl-CoA hydratase / 3-hydroxybutyryl-CoA epimerase: fadJ; 3-hydroxyacyl-CoA dehydrogenase / enoyl-CoA hydratase / 3-hydroxybutyryl-CoA epimerase / enoyl-CoA isomerase: fadB; 3-hydroxyacyl-CoA dehydrogenase: fadN.
8. 3-Oxotetradecanoyl-CoA <=> Lauroyl-CoA + Acetyl-CoA. Lauroyl-CoA + Acetyl-CoA <=> CoA + 3-Oxotetradecanoyl-CoA (R03858, EC 2.3.1.16). Catalysed by acetyl-CoA acyltransferase: fadA, GNIT_3171.
9. Lauroyl-CoA => 2-trans-Dodecenoyl-CoA. Lauroyl-CoA + FAD <=> 2-trans-Dodecenoyl-CoA + FADH2 (R03857, EC 1.3.8.7, 1.3.99.-). Catalysed by acyl-CoA dehydrogenase: GNIT_0102, GNIT_1556, GNIT_2583; acyl-CoA dehydrogenase: fadE, GNIT_2580.
10. 2-trans-Dodecenoyl-CoA <=> (S)-3-Hydroxydodecanoyl-CoA. (S)-3-Hydroxydodecanoyl-CoA <=> 2-trans-Dodecenoyl-CoA + H2O (R04170, EC 4.2.1.17). Catalysed by 3-hydroxyacyl-CoA dehydrogenase / enoyl-CoA hydratase / 3-hydroxybutyryl-CoA epimerase: fadJ; 3-hydroxyacyl-CoA dehydrogenase / enoyl-CoA hydratase / 3-hydroxybutyryl-CoA epimerase / enoyl-CoA isomerase: fadB.
11. (S)-3-Hydroxydodecanoyl-CoA <=> 3-Oxododecanoyl-CoA. (S)-3-Hydroxydodecanoyl-CoA + NAD+ <=> 3-Oxododecanoyl-CoA + NADH + H+ (R04741, EC 1.1.1.35). Catalysed by 3-hydroxyacyl-CoA dehydrogenase / enoyl-CoA hydratase / 3-hydroxybutyryl-CoA epimerase: fadJ; 3-hydroxyacyl-CoA dehydrogenase / enoyl-CoA hydratase / 3-hydroxybutyryl-CoA epimerase / enoyl-CoA isomerase: fadB; 3-hydroxyacyl-CoA dehydrogenase: fadN.
12. 3-Oxododecanoyl-CoA <=> Decanoyl-CoA + Acetyl-CoA. Decanoyl-CoA + Acetyl-CoA <=> CoA + 3-Oxododecanoyl-CoA (R04742, EC 2.3.1.16). Catalysed by acetyl-CoA acyltransferase: fadA, GNIT_3171.
13. Decanoyl-CoA => trans-Dec-2-enoyl-CoA. Decanoyl-CoA + FAD <=> trans-Dec-2-enoyl-CoA + FADH2 (R04754, EC 1.3.8.7, 1.3.99.-). Catalysed by acyl-CoA dehydrogenase: GNIT_0102, GNIT_1556, GNIT_2583; acyl-CoA dehydrogenase: fadE, GNIT_2580.
14. trans-Dec-2-enoyl-CoA <=> (S)-Hydroxydecanoyl-CoA. (S)-Hydroxydecanoyl-CoA <=> trans-Dec-2-enoyl-CoA + H2O (R04744, EC 4.2.1.17). Catalysed by 3-hydroxyacyl-CoA dehydrogenase / enoyl-CoA hydratase / 3-hydroxybutyryl-CoA epimerase: fadJ; 3-hydroxyacyl-CoA dehydrogenase / enoyl-CoA hydratase / 3-hydroxybutyryl-CoA epimerase / enoyl-CoA isomerase: fadB.
15. (S)-Hydroxydecanoyl-CoA <=> 3-Oxodecanoyl-CoA. (S)-Hydroxydecanoyl-CoA + NAD+ <=> 3-Oxodecanoyl-CoA + NADH + H+ (R04743, EC 1.1.1.35). Catalysed by 3-hydroxyacyl-CoA dehydrogenase: fadN.
16. 3-Oxodecanoyl-CoA <=> Octanoyl-CoA + Acetyl-CoA. Octanoyl-CoA + Acetyl-CoA <=> CoA + 3-Oxodecanoyl-CoA (R03778, EC 2.3.1.16). Catalysed by acetyl-CoA acyltransferase: fadA, GNIT_3171.
17. Octanoyl-CoA => trans-Oct-2-enoyl-CoA. Octanoyl-CoA + FAD <=> trans-Oct-2-enoyl-CoA + FADH2 (R03777, EC 1.3.8.7, 1.3.99.-). Catalysed by acyl-CoA dehydrogenase: GNIT_0102, GNIT_1556, GNIT_2583; acyl-CoA dehydrogenase: fadE, GNIT_2580.
18. trans-Oct-2-enoyl-CoA <=> (S)-3-Hydroxyoctanoyl-CoA. (S)-3-Hydroxyoctanoyl-CoA <=> trans-Oct-2-enoyl-CoA + H2O (R04746, EC 4.2.1.17). Catalysed by 3-hydroxyacyl-CoA dehydrogenase / enoyl-CoA hydratase / 3-hydroxybutyryl-CoA epimerase: fadJ; 3-hydroxyacyl-CoA dehydrogenase / enoyl-CoA hydratase / 3-hydroxybutyryl-CoA epimerase / enoyl-CoA isomerase: fadB.
19. (S)-3-Hydroxyoctanoyl-CoA <=> 3-Oxooctanoyl-CoA. (S)-3-Hydroxyoctanoyl-CoA + NAD+ <=> 3-Oxooctanoyl-CoA + NADH + H+ (R04745, EC 1.1.1.35). Catalysed by 3-hydroxyacyl-CoA dehydrogenase / enoyl-CoA hydratase / 3-hydroxybutyryl-CoA epimerase: fadJ; 3-hydroxyacyl-CoA dehydrogenase / enoyl-CoA hydratase / 3-hydroxybutyryl-CoA epimerase / enoyl-CoA isomerase: fadB; 3-hydroxyacyl-CoA dehydrogenase: fadN.
20. 3-Oxooctanoyl-CoA <=> Hexanoyl-CoA + Acetyl-CoA. Hexanoyl-CoA + Acetyl-CoA <=> CoA + 3-Oxooctanoyl-CoA (R04747, EC 2.3.1.16). Catalysed by acetyl-CoA acyltransferase: fadA, GNIT_3171.
21. Hexanoyl-CoA => trans-Hex-2-enoyl-CoA. Hexanoyl-CoA + FAD <=> trans-Hex-2-enoyl-CoA + FADH2 (R04751, EC 1.3.8.7, 1.3.99.-). Catalysed by acyl-CoA dehydrogenase: GNIT_0102, GNIT_1556, GNIT_2583; acyl-CoA dehydrogenase: fadE, GNIT_2580.
22. trans-Hex-2-enoyl-CoA <=> (S)-Hydroxyhexanoyl-CoA. (S)-Hydroxyhexanoyl-CoA <=> trans-Hex-2-enoyl-CoA + H2O (R04749, EC 4.2.1.17). Catalysed by 3-hydroxyacyl-CoA dehydrogenase / enoyl-CoA hydratase / 3-hydroxybutyryl-CoA epimerase: fadJ; 3-hydroxyacyl-CoA dehydrogenase / enoyl-CoA hydratase / 3-hydroxybutyryl-CoA epimerase / enoyl-CoA isomerase: fadB.
23. (S)-Hydroxyhexanoyl-CoA <=> 3-Oxohexanoyl-CoA. (S)-Hydroxyhexanoyl-CoA + NAD+ <=> 3-Oxohexanoyl-CoA + NADH + H+ (R04748, EC 1.1.1.35). Catalysed by 3-hydroxyacyl-CoA dehydrogenase / enoyl-CoA hydratase / 3-hydroxybutyryl-CoA epimerase: fadJ; 3-hydroxyacyl-CoA dehydrogenase / enoyl-CoA hydratase / 3-hydroxybutyryl-CoA epimerase / enoyl-CoA isomerase: fadB; 3-hydroxyacyl-CoA dehydrogenase: fadN.
24. 3-Oxohexanoyl-CoA <=> Butanoyl-CoA + Acetyl-CoA. Acetyl-CoA + Butanoyl-CoA <=> CoA + 3-Oxohexanoyl-CoA (R01177, EC 2.3.1.16, 2.3.1.9). Catalysed by acetyl-CoA C-acetyltransferase: GNIT_0230, GNIT_1701; acetyl-CoA acyltransferase: fadA, GNIT_3171.
25. Butanoyl-CoA => Crotonoyl-CoA. Butanoyl-CoA + FAD <=> FADH2 + Crotonoyl-CoA (R01175, EC 1.3.8.7, 1.3.99.-). Catalysed by acyl-CoA dehydrogenase: GNIT_0102, GNIT_1556, GNIT_2583; acyl-CoA dehydrogenase: fadE, GNIT_2580.
26. Crotonoyl-CoA <=> (S)-3-Hydroxybutanoyl-CoA. (S)-3-Hydroxybutanoyl-CoA <=> Crotonoyl-CoA + H2O (R03026, EC 4.2.1.17). Catalysed by 3-hydroxyacyl-CoA dehydrogenase / enoyl-CoA hydratase / 3-hydroxybutyryl-CoA epimerase: fadJ; 3-hydroxyacyl-CoA dehydrogenase / enoyl-CoA hydratase / 3-hydroxybutyryl-CoA epimerase / enoyl-CoA isomerase: fadB.
27. (S)-3-Hydroxybutanoyl-CoA <=> Acetoacetyl-CoA. (S)-3-Hydroxybutanoyl-CoA + NAD+ <=> Acetoacetyl-CoA + NADH + H+ (R01975, EC 1.1.1.35). Catalysed by 3-hydroxyacyl-CoA dehydrogenase / enoyl-CoA hydratase / 3-hydroxybutyryl-CoA epimerase: fadJ; 3-hydroxyacyl-CoA dehydrogenase / enoyl-CoA hydratase / 3-hydroxybutyryl-CoA epimerase / enoyl-CoA isomerase: fadB; 3-hydroxyacyl-CoA dehydrogenase: fadN.
28. Acetoacetyl-CoA <=> Acetyl-CoA. 2 Acetyl-CoA <=> CoA + Acetoacetyl-CoA (R00238, EC 2.3.1.16, 2.3.1.9). Catalysed by acetyl-CoA C-acetyltransferase: GNIT_0230, GNIT_1701; acetyl-CoA acyltransferase: fadA, GNIT_3171.

## Further reactions
Hexadecanoic acid <=> Palmitoyl-CoA. ATP + Hexadecanoic acid + CoA <=> AMP + Palmitoyl-CoA + Diphosphate (R01280, EC 6.2.1.3). Catalysed by long-chain-fatty-acid---CoA ligase: fadD (GNIT_0688), GNIT_1293, GNIT_1544, fadD (GNIT_2222), GNIT_3402.
(S)-3-Hydroxybutanoyl-CoA <=> (R)-3-Hydroxybutanoyl-CoA (R03276, EC 5.1.2.3). Catalysed by 3-hydroxyacyl-CoA dehydrogenase / enoyl-CoA hydratase / 3-hydroxybutyryl-CoA epimerase: fadJ; 3-hydroxyacyl-CoA dehydrogenase / enoyl-CoA hydratase / 3-hydroxybutyryl-CoA epimerase / enoyl-CoA isomerase: fadB.
Glutaryl-CoA => Crotonoyl-CoA. Glutaryl-CoA + FAD <=> FADH2 + Crotonoyl-CoA + CO2 (R02487, EC 1.3.8.6). Catalysed by glutaryl-CoA dehydrogenase: gcdH (GNIT_0123).
cis,cis-3,6-Dodecadienoyl-CoA <=> trans,cis-Lauro-2,6-dienoyl-CoA (R04756, EC 5.3.3.8). Catalysed by 3-hydroxyacyl-CoA dehydrogenase / enoyl-CoA hydratase / 3-hydroxybutyryl-CoA epimerase / enoyl-CoA isomerase: fadB.
Primary alcohol <=> Aldehyde. Primary alcohol + NAD+ <=> Aldehyde + NADH + H+ (R00623, EC 1.1.1.1). Catalysed by S-(hydroxymethyl)glutathione dehydrogenase / alcohol dehydrogenase: frmA (GNIT_0810).
Aldehyde <=> Fatty acid. Aldehyde + NAD+ + H2O <=> Fatty acid + NADH + H+ (R00631, EC 1.2.1.3). Catalysed by aldehyde dehydrogenase (NAD+): GNIT_0627.

## Modules complete in this genome
beta-Oxidation, acyl-CoA synthesis (M00086)
beta-Oxidation (M00087)
